A KEGG organism pathway
Organism: Clavibacter capsici (Prokaryotes > Bacteria > Actinomycetota > Clavibacter)
The steps and any description are KEGG's general ones. This genome's genes are matched to them by orthology.

Genes:
* AES38_12555: preprotein translocase subunit SecY [K03076]
* AES38_13520: preprotein translocase subunit SecE [K03073]
* AES38_08425: preprotein translocase subunit SecG [K03075]
* AES38_08785: preprotein translocase subunit SecD [K03072]
* AES38_08780: preprotein translocase subunit SecF [K03074]
* AES38_08790: preprotein translocase subunit YajC [K03210]
* AES38_02120: preprotein translocase [K03217]
* AES38_14520: preprotein translocase YidC [K03217]
* AES38_04825: preprotein translocase subunit SecA [K03070; EC 7.4.2.8]
* AES38_06435: signal recognition particle [K03106; EC 3.6.5.4]
* AES38_06430: cell division protein FtsY [K03110]
* AES38_08150: translocase [K03116]
* AES38_05495: translocase [K03117]
* AES38_08145: preprotein translocase subunit TatC [K03118]
* AES38_06485: signal peptidase I [K03100; EC 3.4.21.89]
* AES38_10025: peptidase A8 [K03101; EC 3.4.23.36]
* AES38_00290: hypothetical protein [K13280; EC 3.4.21.89]
* AES38_00315: hypothetical protein [K13280; EC 3.4.21.89]
* AES38_05845: signal peptidase [K13280; EC 3.4.21.89]

Name of this pathway: Protein export - Clavibacter capsici
KEGG pathway ccap03060
Class: Genetic Information Processing > Folding, sorting and degradation

The protein export is the active transport of proteins from the cytoplasm to the exterior of the cell, or to the periplasmic compartment in Gram-negative bacteria. The sec dependent pathway is the general protein export system that transports newly synthesized proteins into or across the cell membrane. The translocation channel is formed from a conserved trimeric membrane protein complex, called the Sec61/SecY complex. The twin-arginine translocation (Tat) pathway is another protein transport system that transports folded proteins in bacteria, archaea, and chloroplasts. Many Tat systems comprise three functionally different membrane proteins, TatA, TatB, and TatC, but TatA and TatE seem to have overlapping functions, with TatA having by far the more important role.
